Mureine biosynthesis in Wenyingzhuangia fucanilytica CZ1127

Genome GCF_001697185.1 (Bacteroidota); 11 of 11 orthologous groups present.

- MurA, UDP-N-acetylglucosamine enolpyruvyl transferase (COG0766; EC 2.5.1.7): AXE80_RS10255 (WP_068826961.1, 436 aa)
- MurB, UDP-N-acetylmuramate dehydrogenase (COG0812; 1.3.1.98): AXE80_RS05270 (WP_068825121.1, 333 aa)
- MurC, UDP-N-acetylmuramate-alanine ligase (COG0773; EC 6.3.2.8): AXE80_RS00365 (WP_068823943.1, 446 aa), AXE80_RS12850 (WP_068828004.1, 450 aa)
- MurD, UDP-N-acetylmuramoylalanine-D-glutamate ligase (COG0771; EC 6.3.2.9): AXE80_RS00350 (WP_068823940.1, 444 aa)
- MurE, UDP-N-acetylmuramyl tripeptide synthase (COG0769; EC 6.3.2.13): AXE80_RS00340 (WP_068823938.1, 487 aa)
- MurF, UDP-N-acetylmuramyl pentapeptide synthase (COG0770; EC 6.3.2.10): AXE80_RS02760 (WP_068824373.1, 419 aa)
- Rfe, UDP-N-acetylmuramyl pentapeptide phosphotransferase/UDP-N-acetylglucosamine-1-phosphate transferase (COG0472; EC 2.7.8.13): AXE80_RS00345 (WP_068823939.1, 404 aa), AXE80_RS01110 (WP_068824078.1, 319 aa)
- MurG, UDP-N-acetylglucosamine:LPS N-acetylglucosamine transferase (COG0707; EC 2.4.1.227): AXE80_RS00360 (WP_068823942.1, 365 aa)
- MurI, Glutamate racemase (COG0796; EC 5.1.1.3): AXE80_RS13015 (WP_068828066.1, 261 aa)
- DdlA, D-alanine-D-alanine ligase (COG1181; EC 6.3.2.4): AXE80_RS09190 (WP_068826561.1, 326 aa)
- Alr, Alanine racemase (COG0787; EC 5.1.1.1): AXE80_RS00195 (WP_068823910.1, 368 aa)
